Urea degradation in Streptomyces scabichelini

Class: Nitrogen metabolism. Proteins placed by automatic annotation (unreviewed entries).

Sub-pathway: CO(2) and NH(3) from urea (urease route)
Step 1 of 1: urease (EC 3.5.1.5). Genes: ureB (G5C60_28390, A0A6G4VBI1), ureC (G5C60_28385, A0A6G4VBY7), ureA (G5C60_28395, A0A6G4VC75), ureA (G5C60_37635, A0A6G4VGD9), ureC (G5C60_37640, A0A6G4VH81)
  urea + 2 H2O + H(+) = hydrogencarbonate + 2 NH4(+) [RHEA:20557]
